# Bacterial secretion system - Mycoplasma iguanae
KEGG pathway migu03070
Organism: Mycoplasma iguanae (Prokaryotes > Bacteria > Mycoplasmatota > Mycoplasma)
Genes are placed on KEGG's reference pathway by orthology. The organism may not use every step.
Only part of this genome's gene assignments is listed here.
Class: Environmental Information Processing > Membrane transport

Gram-negative bacteria secrete a wide range of proteins whose functions include biogenesis of organelles, such as pilli and flagella, nutrient acquisition, virulence, and efflux of drugs and other toxins. Six distinct secretion systems have been shown to mediate protein export through the inner and outer membranes of Gram-negative bacteria. These pathways are highly conserved throughout the Gram-negative bacterial species. In Gram-positive bacteria, secreted proteins are commonly translocated across the single membrane by the Sec pathway or the two-arginine (Tat) pathway.

Genes
* secA (NV226_02575): preprotein translocase subunit SecA [K03070; EC 7.4.2.8]
* ffh (NV226_01170): signal recognition particle subunit SRP54 [K03106; EC 3.6.5.4]
* ftsY (NV226_00055): fused signal recognition particle receptor [K03110]
